Monobactam biosynthesis - Octadecabacter temperatus
KEGG pathway otm00261
Organism: Octadecabacter temperatus (Prokaryotes > Bacteria > Alphaproteobacteria > Octadecabacter)
The steps and any description are KEGG's general ones. This genome's genes are matched to them by orthology.
Class: Metabolism > Biosynthesis of other secondary metabolites

## Reactions
  L-Aspartate => 4-Phospho-L-aspartate. ATP + L-Aspartate <=> ADP + 4-Phospho-L-aspartate (R00480, EC 2.7.2.4). Catalysed by aspartate kinase: ask (OSB_07600).
  Sulfate => Adenylyl sulfate. ATP + Sulfate <=> Diphosphate + Adenylyl sulfate (R00529, EC 2.7.7.4). Catalysed by sulfate adenylyltransferase: sat_cysC (OSB_06770).
  Pyruvate + L-Aspartate 4-semialdehyde => (2S,4S)-4-Hydroxy-2,3,4,5-tetrahydrodipicolinate. L-Aspartate 4-semialdehyde + Pyruvate <=> (2S,4S)-4-Hydroxy-2,3,4,5-tetrahydrodipicolinate + H2O (R10147, EC 4.3.3.7). Catalysed by 4-hydroxy-tetrahydrodipicolinate synthase: dapA_1 (OSB_01590), dapA_2 (OSB_08140).
  (2S,4S)-4-Hydroxy-2,3,4,5-tetrahydrodipicolinate => 2,3,4,5-Tetrahydrodipicolinate. 2,3,4,5-Tetrahydrodipicolinate + NAD+ + H2O <=> (2S,4S)-4-Hydroxy-2,3,4,5-tetrahydrodipicolinate + NADH + H+ (R04198, EC 1.17.1.8). Catalysed by 4-hydroxy-tetrahydrodipicolinate reductase: dapB (OSB_30080).
  (2S,4S)-4-Hydroxy-2,3,4,5-tetrahydrodipicolinate => 2,3,4,5-Tetrahydrodipicolinate. 2,3,4,5-Tetrahydrodipicolinate + NADP+ + H2O <=> (2S,4S)-4-Hydroxy-2,3,4,5-tetrahydrodipicolinate + NADPH + H+ (R04199, EC 1.17.1.8). Catalysed by 4-hydroxy-tetrahydrodipicolinate reductase: dapB.

## Other genes on the map
  asd2 (OSB_00990): Aspartate-semialdehyde dehydrogenase 2 [K00133; EC 1.2.1.11]
